One subsystem of AGORA2 Lactobacillus oris PB013 T2 3, a genome-scale metabolic model of Lactobacillus oris PB013 T2 3, version 2.01: 8 reactions and 19 genes.
Reactions are grouped by the subsystem they have in other AGORA2 strains.

reaction | equation | compartment | EC | gene rule | PMID
aspartate-semialdehyde dehydrogenase | L-Aspartate 4-semialdehyde + NADP+ + phosphate ⇌ 4-Phospho-L-aspartate + H+ + NADPH | cytoplasm | 1.2.1.11 | 908339.3.1765_2.peg | -
aspartate kinase | L-aspartate + ATP ⇌ 4-Phospho-L-aspartate + ADP | cytoplasm | 2.7.2.4 | 908339.3.424.peg | -
choline dehydrogenase | Choline + NAD+ → betaine aldehyde + H+ + NADH | cytoplasm | 1.1.1.-, 1.1.1.1 | HMPREF9265_RS01700 or WP_003714273.1 or HMPREF9265_RS05590 or WP_003713584.1 or HMPREF9265_RS07775 or WP_003714668.1 or WP_003713671.1 or HMPREF9265_RS03660 or HMPREF9265_RS09930 or HMPREF9265_RS04735 or HMPREF9265_RS07500 | -
glycine cleavage complex | S-Aminomethyldihydrolipoylprotein + 5,6,7,8-Tetrahydrofolate → Dihydrolipolprotein + 5,10-Methylenetetrahydrofolate + Ammonium | cytoplasm | 2.1.2.10 | (HMPREF9265_RS01815 and unknown gene) or purN [WP_004564536.1] or HMPREF9265_RS05190 | -
glycine-cleavage complex | Dihydrolipolprotein + NAD+ → H+ + Lipoylprotein + NADH | cytoplasm | 1.8.1.4 | (HMPREF9265_RS01815 and unknown genes and HMPREF9265_RS01815 and unknown gene) | -
3-Phospho-D-glycerateNAD+ 2-oxidoreductase | 3-Phospho-D-glycerate + NAD+ ⇌ 3-phosphonatooxypyruvate(3-) + H+ + NADH | cytoplasm | 1.1.1.95 | 908339.3.1767.peg | -
Threonine Aldolase | L-threonine ⇌ Acetaldehyde + Glycine | cytoplasm | 4.1.2.5 | 908339.3.1513.peg | -
L-Threonine Deaminase | L-threonine → 2-Oxobutanoate + Ammonium | cytoplasm | 4.3.1.19 | 908339.3.978_2.peg | -

Genes: 908339.3.1765_2.peg, 908339.3.424.peg, HMPREF9265_RS01700, WP_003714273.1, HMPREF9265_RS05590, WP_003713584.1, HMPREF9265_RS07775, WP_003714668.1, WP_003713671.1, HMPREF9265_RS03660, HMPREF9265_RS09930, HMPREF9265_RS04735, HMPREF9265_RS07500, HMPREF9265_RS01815, purN, HMPREF9265_RS05190, 908339.3.1767.peg, 908339.3.1513.peg, 908339.3.978_2.peg

Subsystem: Glycine, serine, alanine, and threonine metabolism